1-deoxy-D-xylulose 5-phosphate biosynthesis in Phyllobacterium phragmitis

Class: Metabolic intermediate biosynthesis. Proteins placed by automatic annotation (unreviewed entries).

Sub-pathway: 1-deoxy-D-xylulose 5-phosphate from D-glyceraldehyde 3-phosphate and pyruvate
Step 1 of 1: 1-deoxy-D-xylulose-5-phosphate synthase (EC 2.2.1.7). Genes: dxs (C5748_00645, A0A2S9IYV1)
  D-glyceraldehyde 3-phosphate + pyruvate + H(+) = 1-deoxy-D-xylulose 5-phosphate + CO2 [RHEA:12605]
